Organism: Trifolium pratense
Source: MapMan bin assignment (PLAZA 5.0)

Genes assigned to this bin (2):
- TPR.G17482
- TPR.G36674

MapMan bin: Amino acid metabolism > biosynthesis > aspartate family > aspartate-derived amino acids > aspartate kinase
Identifier: 4.1.2.2.1
Parent bin: Amino acid metabolism > biosynthesis > aspartate family > aspartate-derived amino acids
